# Degradation of flavonoids - Ruminococcus champanellensis
KEGG pathway rch00946
Organism: Ruminococcus champanellensis (Prokaryotes > Bacteria > Clostridia > Ruminococcus)
Derived from the reference map by orthology, which does not show that the pathway is active here.
Only part of this genome's gene assignments is listed here.
Class: Metabolism > Biosynthesis of other secondary metabolites

Flavonoids are polyphenolic compounds with the C6-C3-C6 skeleton structure. Natural flavonoids, including their O-glycoside and C-glycoside forms, are synthesized as plant secondary metabolites and thus ubiquitously found in foods of plant origin. Because of the potential health benefits of dietary flavonoids, there has been much interest in characterizing the involvement of gut microbiome and identifying key metabolites and their interactions. For example, equol metabolized from soy products is known to have estrogenic activity.

Reactions:
- Daidzin => Daidzein. Daidzin + H2O <=> Daidzein + beta-D-Glucose (R13051, EC 3.2.1.21). Catalysed by beta-glucosidase: RUM_19200; beta-glucosidase: RUM_10120.
- Genistin => Genistein. Genistin + H2O <=> Genistein + beta-D-Glucose (R13052, EC 3.2.1.21). Catalysed by beta-glucosidase: RUM_19200; beta-glucosidase: RUM_10120.
- Isoquercitrin => Quercetin. Isoquercitrin + H2O <=> Quercetin + beta-D-Glucose (R13065, EC 3.2.1.21). Catalysed by beta-glucosidase: RUM_19200; beta-glucosidase: RUM_10120.
- Naringenin 7-O-beta-D-glucoside => Naringenin. Naringenin 7-O-beta-D-glucoside + H2O <=> Naringenin + beta-D-Glucose (R13081, EC 3.2.1.21). Catalysed by beta-glucosidase: RUM_19200; beta-glucosidase: RUM_10120.
